Glycogen biosynthesis in Raineyella antarctica

Class: Glycan biosynthesis. Proteins placed by automatic annotation (unreviewed entries).

Member: glucose-1-phosphate adenylyltransferase (EC 2.7.7.27). Genes: glgC (GA0111570_101332, A0A1G6GDH9)
  alpha-D-glucose 1-phosphate + ATP + H(+) = ADP-alpha-D-glucose + diphosphate [RHEA:12120]
Other members. Genes: GA0111570_10559 (A0A1G6GTU9), glgB (GA0111570_10560, A0A1G6GU56)
